2-deoxy-D-ribose 1-phosphate degradation in Rynchops niger

Class: Carbohydrate degradation. Proteins placed by automatic annotation (unreviewed entries).

Sub-pathway: D-glyceraldehyde 3-phosphate and acetaldehyde from 2-deoxy-alpha-D-ribose 1-phosphate
Step 2 of 2: deoxyribose-phosphate aldolase (EC 4.1.2.4). Genes: Dera (RYNNIG_R04543, A0A7L1KBT1)
  2-deoxy-D-ribose 5-phosphate = D-glyceraldehyde 3-phosphate + acetaldehyde [RHEA:12821]
